A KEGG organism pathway
Organism: Paenacidovorax monticola (Prokaryotes > Bacteria > Betaproteobacteria > Paenacidovorax)
The steps and any description are KEGG's general ones. This genome's genes are matched to them by orthology.

[Genes]
H9L24_11675: M15 family metallopeptidase [K08641; EC 3.4.13.22]
H9L24_12120: D-alanine--D-alanine ligase [K01921; EC 6.3.2.4]
alr (H9L24_14425): alanine racemase [K01775; EC 5.1.1.1]
murF (H9L24_12150): UDP-N-acetylmuramoyl-tripeptide--D-alanyl-D-alanine ligase [K01929; EC 6.3.2.10]
H9L24_12145: phospho-N-acetylmuramoyl-pentapeptide-transferase [K01000; EC 2.7.8.13]
murG (H9L24_12130): undecaprenyldiphospho-muramoylpentapeptide beta-N-acetylglucosaminyltransferase [K02563; EC 2.4.1.227]

The pathway described above: Vancomycin resistance - Paenacidovorax monticola
KEGG pathway amon01502
Class: Human Diseases > Drug resistance: antimicrobial
